Nutrient uptake > metal homeostasis > iron > long-distance iron transport > ferric-citrate complex transporter (FRD)
Amborella trichopoda, MapMan bin assignment (PLAZA 5.0)

Identifier: 25.4.2.5.1
Parent bin: Nutrient uptake > metal homeostasis > iron > long-distance iron transport

Genes assigned to this bin (1):
- ATR0605G372
